L-tryptophan biosynthesis in Deinococcus radiophilus

Class: Amino-acid biosynthesis. Proteins placed by automatic annotation (unreviewed entries).

Sub-pathway: L-tryptophan from chorismate
Step 1 of 5: anthranilate synthase (EC 4.1.3.27). Genes: EJ104_12260 (A0A3S0L203)
  chorismate + L-glutamine = anthranilate + pyruvate + L-glutamate + H(+) [RHEA:21732]
Step 2 of 5: anthranilate phosphoribosyltransferase (EC 2.4.2.18). Genes: trpD (EJ104_12250, A0A3S0IIZ9)
  N-(5-phospho-beta-D-ribosyl)anthranilate + diphosphate = 5-phospho-alpha-D-ribose 1-diphosphate + anthranilate [RHEA:11768]
Step 4 of 5: indole-3-glycerol-phosphate synthase (EC 4.1.1.48); phosphoribosylanthranilate isomerase (EC 5.3.1.24). Genes: trpF (EJ104_12245, A0A431VPN9)
  1-(2-carboxyphenylamino)-1-deoxy-D-ribulose 5-phosphate + H(+) = (1S,2R)-1-C-(indol-3-yl)glycerol 3-phosphate + CO2 + H2O [RHEA:23476]
  N-(5-phospho-beta-D-ribosyl)anthranilate = 1-(2-carboxyphenylamino)-1-deoxy-D-ribulose 5-phosphate [RHEA:21540]
Step 5 of 5: tryptophan synthase (EC 4.2.1.20). Genes: trpA (EJ104_12235, A0A431VPN1)
  (1S,2R)-1-C-(indol-3-yl)glycerol 3-phosphate + L-serine = D-glyceraldehyde 3-phosphate + L-tryptophan + H2O [RHEA:10532]
